Ligand: IF1EA
Organism: Bos taurus

Receptors in cell-cell communication lists:
1. IFNAR1 (Interferon alpha/beta receptor 1): listed by ConnectomeDB2025; inferred from the human pair; PMID 23449591
2. IFNAR2 (Interferon alpha/beta receptor 2): listed by ConnectomeDB2025; inferred from the human pair; PMID 23449591